One subsystem of EMBL GEMs Streptomyces viridochromogenes DSM 40736, a genome-scale metabolic model of Streptomyces viridochromogenes DSM 40736: 11 reactions and 9 genes.
The model file names no subsystems; reactions are grouped by the subsystem or pathway that their identifiers have in BiGG, VMH, KEGG or MetaCyc, so a group may be only a fragment of its pathway.

1. Tetrahydrodipicolinate acetyltransferase, EC 2.3.1.-, 2.3.1.89
   Acetyl-CoA + H2O + 2,3,4,5-Tetrahydrodipicolinate => CoA + N Acetyl L 2 amino 6 oxopimelate  (cytosol)

2. Acetyl L L diaminopimelate aminotransferase
   L-Glutamate + N Acetyl L 2 amino 6 oxopimelate => 2-Oxoglutarate + N6 Acetyl LL 2 6 diaminopimelate  (cytosol)
   Genes: WP_003995043.1

3. N6 acetyl LL 2 6 diaminoheptanedioate amidohydrolase
   H2O + N6 Acetyl LL 2 6 diaminopimelate <=> LL-2,6-Diaminoheptanedioate + Acetate  (cytosol)
   Genes: WP_039933537.1

4. D alanyl aminopeptidase, EC 3.4.13.22
   D-Alanyl-D-alanine + H2O => 2 D-Alanine  (extracellular space)
   Genes: WP_003994101.1

5. Dihydroxy acid dehydratase  2 3 dihydroxy 3 methylpentanoate
   (R)-2,3-Dihydroxy-3-methylpentanoate => H2O + R 2 Oxo 3 methylpentanoate  (cytosol)
   Genes: WP_003989393.1

6. Isoleucine dehydrogenase, EC 1.4.1.20, 1.4.1.9
   H2O + L-Isoleucine + NAD+ <=> H+ + NADH + Ammonium + R 2 Oxo 3 methylpentanoate  (cytosol)
   Genes: WP_003991318.1

7. Gamma glutamyltransferase, EC 3.4.19, 3.4.19.13
   Reduced glutathione + H2O <=> Cys-Gly + L-Glutamate  (extracellular space)
   Genes: WP_003994037.1

8. Imidazolonepropionase, EC 3.5.2, 3.5.2.7
   H2O + 4-Imidazolone-5-propanoate => N-Formimidoyl-L-glutamate  (cytosol)
   Genes: WP_003990737.1

9. PSP D, EC 3.1.3.3
   H2O + D-O-Phosphoserine => Phosphate + D-Serine  (cytosol)
   Genes: WP_003987871.1

10. Sulfinoalanine decarboxylase, EC 4.1.1.15, 4.1.1.29
   L-Cysteate => CO2 + Taurine  (cytosol)

11. Tryptophanase  L cysteine, EC 4.4.1.1, 4.4.1.28, 4.4.1.8
   L-Cysteine + H2O => H+ + Hydrogen sulfide + Ammonium + Pyruvate  (cytosol)
   Genes: WP_003991469.1

Genes: WP_039933537.1, WP_003995043.1, WP_003994101.1, WP_003989393.1, WP_003994037.1, WP_003991318.1, WP_003990737.1, WP_003987871.1, WP_003991469.1

Subsystem: Amino acids and related molecules